GDP-L-fucose biosynthesis via de novo pathway in Pseudofrankia inefficax

Class: Nucleotide-sugar biosynthesis. Proteins placed by automatic annotation (unreviewed entries).

Sub-pathway: GDP-L-fucose from GDP-alpha-D-mannose
Step 2 of 2: GDP-L-fucose synthase (EC 1.1.1.271). Genes: fcl (FraEuI1c_0195, E3J4W4)
  GDP-beta-L-fucose + NADP(+) = GDP-4-dehydro-alpha-D-rhamnose + NADPH + H(+) [RHEA:18885]
